A KEGG organism pathway
Organism: Muntiacus reevesi (Reeves' muntjac) (Eukaryotes > Animals > Mammals > Artiodactyla)
Derived from the reference map by orthology, which does not show that the pathway is active here.

Interactions and regulation (reference wiring, genes placed by orthology):
* Key: -> activation, -| inhibition, => induced expression, =| repressed expression, --- binding, -+- dissociation, ..> indirect effect, -/- lost interaction, ... state change.
* TNF -> TNFRSF1A
* TNFRSF1A -> TRADD
* TNFRSF1A -+- BAG4
* TRAF2/TRAF5 -> MAP3K7; MAP3K14; BIRC3/BIRC2
* BIRC3/BIRC2 ubiquitinates RIPK1
* RIPK1 -> IKBKG
* MAP3K7 phosphorylates MAP2K4/MAP2K7, MAP2K3/MAP2K6 and IKBKB
* MAP2K3/MAP2K6 phosphorylates MAPK13 group (MAPK13, MAPK14, MAPK11, MAPK12)
* MAPK13 group -> CEBPB
* MAPK13 group ..> RPS6KA5/RPS6KA4
* RPS6KA5/RPS6KA4 -> CREB1 group (CREB1, CREB3, CREB3L4, CREB3L3, CREB3L2, CREB3L1, ATF2, ATF4, CREB5, ATF6B)
* MAP2K4/MAP2K7 phosphorylates MAPK10/MAPK9/MAPK8
* MAPK10/MAPK9/MAPK8 ..> JUN/FOS
* MAPK10/MAPK9/MAPK8 -> ITCH (phosphorylation)
* ITCH -| CFLAR
* CFLAR -| CASP8/136164134 [CASP10]
* CASP8/136164134 [CASP10] -> CASP7; CASP3
* IKBKB phosphorylates NFKBIA
* NFKBIA -+- RELA/NFKB1
* RELA/NFKB1 => CFLAR
* MAP3K14 phosphorylates CHUK
* MAP3K5 -> MAP2K4/MAP2K7
* MAP3K8 -> MAP2K4/MAP2K7
* MAP3K8 phosphorylates MAP2K1
* MAP2K1 phosphorylates MAPK1/MAPK3
* MAPK1/MAPK3 ..> RPS6KA5/RPS6KA4
* RIPK1 --- RIPK3
* RIPK3 phosphorylates MLKL
* MLKL -> PGAM5
* RIPK1 -> FADD (phosphorylation)
* FADD -> CASP8/136164134 [CASP10]
* PGAM5 -> DNM1L (dephosphorylation)
* TNF/LTA -> TNFRSF1B
* TNFRSF1B -> TRAF2; DAB2IP
* TNFRSF1B -> IRF1 (indirect effect)
* TRAF2 -> PIK3CD group (PIK3CD, PIK3CB, PIK3CA, PIK3R1, PIK3R3, PIK3R2); MAP3K14; BIRC3/BIRC2
* MAP3K14 phosphorylates IKBKG/IKBKB/CHUK
* IKBKG/IKBKB/CHUK phosphorylates NFKBIA
* PIK3CD group ..> AKT1/AKT2/AKT3 (phosphorylation)
* BIRC3/BIRC2 -> RIPK1
* RIPK1 -> MAP2K3
* MAP2K3 phosphorylates MAPK13 group
* DAB2IP ..> MAPK10/MAPK9/MAPK8
* MAPK10/MAPK9/MAPK8 phosphorylates JUN
* IRF1 => 136148258 [IFNB] group (136148258 [IFNB], 136148388 [IFNB], 136148420 [IFNB], 136148421 [IFNB], 136148422 [IFNB], 136148695 [IFNB], 136148700 [IFNB])

Genes:
* PIK3CD (136168397): phosphatidylinositol-4,5-bisphosphate 3-kinase catalytic subunit alpha/beta/delta [K00922; EC 2.7.1.153]
* PIK3CB (136173277): phosphatidylinositol-4,5-bisphosphate 3-kinase catalytic subunit alpha/beta/delta [K00922; EC 2.7.1.153]
* PIK3CA (136173768): phosphatidylinositol-4,5-bisphosphate 3-kinase catalytic subunit alpha/beta/delta [K00922; EC 2.7.1.153]
* 136174261: matrix metalloproteinase-3 (stromelysin 1, progelatinase) [K01394; EC 3.4.24.17]
* CASP3 (136176683): caspase 3 [K02187; EC 3.4.22.56]
* FADD (136169833): FAS-associated death domain protein [K02373]
* NFKB1 (136148014): nuclear factor NF-kappa-B p105 subunit [K02580]
* PIK3R1 (136146704): phosphoinositide-3-kinase regulatory subunit alpha/beta/delta [K02649]
* PIK3R3 (136152603): phosphoinositide-3-kinase regulatory subunit alpha/beta/delta [K02649]
* PIK3R2 (136155561): phosphoinositide-3-kinase regulatory subunit alpha/beta/delta [K02649]
* RIPK1 (136151941): receptor-interacting serine/threonine-protein kinase 1 [K02861; EC 2.7.11.1]
* TNF (136151437): tumor necrosis factor superfamily, member 2 [K03156]
* TNFRSF1A (136173123): tumor necrosis factor receptor superfamily member 1A [K03158]
* TRADD (136161056): tumor necrosis factor receptor type 1-associated DEATH domain protein [K03171]
* TRAF1 (136176263): TNF receptor-associated factor 1 [K03172]
* TRAF2 (136163605): TNF receptor-associated factor 2 [K03173; EC 2.3.2.27]
* TRAF3 (136147082): TNF receptor-associated factor 3 [K03174]
* MAP2K1 (136172493): mitogen-activated protein kinase kinase 1 [K04368; EC 2.7.12.2]
* MAPK1 (136145840): (RefSeq) mitogen-activated protein kinase 1 isoform X1 [K04371; EC 2.7.11.24]
* MAPK3 (136160648): (RefSeq) mitogen-activated protein kinase 3 [K04371; EC 2.7.11.24]
* ATF4 (136174284): cyclic AMP-dependent transcription factor ATF-4 [K04374]
* FOS (136172015): proto-oncogene protein c-fos [K04379]
* FAS (136159960): tumor necrosis factor receptor superfamily member 6 [K04390]
* CASP7 (136158323): caspase 7 [K04397; EC 3.4.22.60]
* CASP8 (136164999): caspase 8 [K04398; EC 3.4.22.61]
* 136164134: caspase 10 [K04400; EC 3.4.22.63]
* TAB1 (136174220): TAK1-binding protein 1 [K04403]
* TAB2 (136165167): TAK1-binding protein 2 [K04404]
* MAP3K8 (136159246): mitogen-activated protein kinase kinase kinase 8 [K04415; EC 2.7.11.25]
* MAP3K5 (136165208): mitogen-activated protein kinase kinase kinase 5 [K04426; EC 2.7.11.25]
* MAP3K7 (136150660): mitogen-activated protein kinase kinase kinase 7 [K04427; EC 2.7.11.25]
* MAP2K4 (136148887): mitogen-activated protein kinase kinase 4 [K04430; EC 2.7.12.2]
* MAP2K7 (136155778): mitogen-activated protein kinase kinase 7 [K04431; EC 2.7.12.2]
* MAP2K3 (136149545): mitogen-activated protein kinase kinase 3 [K04432; EC 2.7.12.2]
* MAP2K6 (136150052): mitogen-activated protein kinase kinase 6 [K04433; EC 2.7.12.2]
* MAPK10 (136152807): mitogen-activated protein kinase 8/9/10 (c-Jun N-terminal kinase) [K04440; EC 2.7.11.24]
* MAPK9 (136155485): mitogen-activated protein kinase 8/9/10 (c-Jun N-terminal kinase) [K04440; EC 2.7.11.24]
* MAPK8 (136159918): mitogen-activated protein kinase 8/9/10 (c-Jun N-terminal kinase) [K04440; EC 2.7.11.24]
* MAPK13 (136151288): p38 MAP kinase [K04441; EC 2.7.11.24]
* MAPK14 (136151773): p38 MAP kinase [K04441; EC 2.7.11.24]
* MAPK11 (136160594): p38 MAP kinase [K04441; EC 2.7.11.24]
* MAPK12 (136175484): p38 MAP kinase [K04441; EC 2.7.11.24]
* RPS6KA5 (136171885): ribosomal protein S6 kinase alpha-5 [K04445; EC 2.7.11.1]
* JUN (136151139): transcription factor AP-1 [K04448]
* ATF2 (136165395): cyclic AMP-dependent transcription factor ATF-2 [K04450]
* AKT1 (136147120): RAC serine/threonine-protein kinase [K04456; EC 2.7.11.1]
* AKT2 (136161334): RAC serine/threonine-protein kinase [K04456; EC 2.7.11.1]
* AKT3 (136168320): RAC serine/threonine-protein kinase [K04456; EC 2.7.11.1]
* MAP3K14 (136149661): mitogen-activated protein kinase kinase kinase 14 [K04466; EC 2.7.11.25]
* CHUK (136160045): inhibitor of nuclear factor kappa-B kinase subunit alpha [K04467; EC 2.7.11.10]
* IL1B (136162876): interleukin 1 beta [K04519]
* SOCS3 (136149888): suppressor of cytokine signaling 3 [K04696]
* CFLAR (136165000): CASP8 and FADD-like apoptosis regulator [K04724]
* XIAP (136153339): E3 ubiquitin-protein ligase XIAP [K04725; EC 2.3.2.27]
* NFKBIA (136147363): NF-kappa-B inhibitor alpha [K04734]
* RELA (136169741): transcription factor p65 [K04735]
* TNFRSF1B (136168364): tumor necrosis factor receptor superfamily member 1B [K05141]
* IL18R1 (136164553): interleukin 18 receptor 1 [K05173]
* IL6 (136171080): interleukin 6 [K05405]
* 136148258: interferon beta-2-like [K05415]
* 136148388: interferon beta-2 [K05415]
* 136148420: interferon beta-2-like [K05415]
* 136148421: interferon beta-2-like [K05415]
* 136148422: interferon beta-2-like [K05415]
* 136148695: interferon beta-2-like [K05415]
* 136148700: interferon beta-2-like [K05415]
* LIF (136145933): leukemia inhibitory factor [K05419]
* CSF2 (136167061): granulocyte-macrophage colony-stimulating factor [K05427]
* IL15 (136145773): interleukin 15 [K05433]
* VEGFD (136153848): vascular endothelial growth factor C/D [K05449]
* VEGFC (136176299): vascular endothelial growth factor C/D [K05449]
* CSF1 (136147900): macrophage colony-stimulating factor 1 [K05453]
* LTA (136151438): lymphotoxin alpha (TNF superfamily, member 1) [K05468]
* 136152685: growth-regulated protein homolog beta-like [K05505]
* 136152823: C-X-C motif chemokine 5/6 [K05506]
* CX3CL1 (136161008): C-X3-C motif chemokine 1 [K05508]
* ITCH (136159525): E3 ubiquitin-protein ligase Itchy [K05632; EC 2.3.2.26]
* CREB1 (136164963): cyclic AMP-responsive element-binding protein 1 [K05870]
* JAG1 (136159075): jagged-1 [K06052]
* ADAM17 (136163826): disintegrin and metalloproteinase domain-containing protein 17 [K06059; EC 3.4.24.86]
* 136155719: intercellular adhesion molecule 1 [K06490]
* 136166450: LOW QUALITY PROTEIN: intercellular adhesion molecule 1-like [K06490]
* SELE (136169016): selectin, endothelial cell [K06494]
* VCAM1 (136148413): vascular cell adhesion molecule 1 [K06527]
* IKBKB (136176458): inhibitor of nuclear factor kappa-B kinase subunit beta [K07209; EC 2.7.11.10]
* IKBKG (136154009): inhibitor of nuclear factor kappa-B kinase subunit gamma [K07210]
* MMP14 (136171722): matrix metalloproteinase-14 (membrane-inserted) [K07763; EC 3.4.24.80]
* CYLD (136160971): ubiquitin carboxyl-terminal hydrolase CYLD [K08601; EC 3.4.19.12]
* RIPK3 (136171433): receptor-interacting serine/threonine-protein kinase 3 [K08847; EC 2.7.11.1]
* MLKL (136160841): mixed lineage kinase domain-like [K08849; EC 2.7.11.1]
* JUNB (136155682): transcription factor jun-B [K09028]
* CREB5 (136170738): cyclic AMP-responsive element-binding protein 5 [K09047]
* CREB3 (136148690): cyclic AMP-responsive element-binding protein 3 [K09048]
* CREB3L4 (136161469): cyclic AMP-responsive element-binding protein 3 [K09048]
* CREB3L3 (136166842): cyclic AMP-responsive element-binding protein 3 [K09048]
* CREB3L2 (136170685): cyclic AMP-responsive element-binding protein 3 [K09048]
* CREB3L1 (136174151): cyclic AMP-responsive element-binding protein 3 [K09048]
* ATF6B (136151677): cyclic AMP-dependent transcription factor ATF-6 beta [K09049]
* BCL3 (136161428): B-cell CLL/lymphoma 3 protein [K09258]
* IRF1 (136155914): interferon regulatory factor 1 [K09444]
* BAG4 (136176420): BCL2-associated athanogene 4 [K09558]
* TRAF5 (136168602): TNF receptor-associated factor 5 [K09849]
* CEBPB (136159687): CCAAT/enhancer binding protein (C/EBP), beta [K10048]
* NOD2 (136160970): nucleotide-binding oligomerization domain-containing protein 2 [K10165]
* TNFAIP3 (136165206): tumor necrosis factor, alpha-induced protein 3 [K11859; EC 3.4.19.12]
* PTGS2 (136168578): prostaglandin-endoperoxide synthase 2 [K11987; EC 1.14.99.1]
* CCL5 (136149712): C-C motif chemokine 5 [K12499]
* CXCL10 (136152854): C-X-C motif chemokine 10 [K12671]
* TAB3 (136153335): TAK1-binding protein 3 [K12793]
* 136149255: C-C motif chemokine 2 [K14624]
* CCL20 (136163182): C-C motif chemokine 20 [K14625]
* PGAM5 (136146036): serine/threonine-protein phosphatase PGAM5 [K15637; EC 3.1.3.16]
* BIRC3 (136174098): baculoviral IAP repeat-containing protein 2/3 [K16060]
* BIRC2 (136174355): baculoviral IAP repeat-containing protein 2/3 [K16060]
* EDN1 (136151419): endothelin-1 [K16366]
* RPS6KA4 (136169694): ribosomal protein S6 kinase alpha-4 [K16510; EC 2.7.11.1]
* DNM1L (136170860): (RefSeq) dynamin-1-like protein isoform X1 [K17065; EC 3.6.5.5]
* DAB2IP (136163811): disabled homolog 2-interacting protein [K19901]
* FRMD8 (136169728): FERM domain-containing protein 8 [K23972]

The pathway described above: TNF signaling pathway - Muntiacus reevesi (Reeves' muntjac)
KEGG pathway mree04668
Class: Environmental Information Processing > Signal transduction
